Organism: Mus musculus (translated from human by orthology)

Regulation collected from pathway and interaction resources:
1. Ar (Androgen receptor) regulates transcription of [this gene product] [HTRIdb; PMID 20610535]

Target: Stk32b
Identifier: Q9JJX8
Protein name: Serine/threonine-protein kinase 32B